EMBL GEMs Sphingomonas hankookensis CN3: Anaplerotic Reactions
Organism: Sphingomonas hankookensis CN3
7 reactions and 8 genes.
The model file names no subsystems; reactions are grouped by the subsystem or pathway that their identifiers have in BiGG, VMH, KEGG or MetaCyc, so a group may be only a fragment of its pathway.

reaction | equation | compartment | EC | gene rule | PMID
ICL: Isocitrate lyase | Isocitrate → Glyoxylate + Succinate | cytosol | 4.1.3.1 | WP_066687766.1 or WP_066690520.1 | -
MALS: Malate synthase | Acetyl-CoA + Glyoxylate + H2O → CoA + H+ + L-Malate | cytosol | 2.3.3.9 | WP_066692167.1 | -
ME2: Malic enzyme (NADP) | L-Malate + NADP+ → CO2 + NADPH + Pyruvate | cytosol | 1.1.1.40 | WP_066689314.1 | -
PPA: Inorganic diphosphatase | H2O + Diphosphate → H+ + 2 Phosphate | cytosol | 3.6.1.1 | WP_066689444.1 or WP_066693830.1 | -
PPA2: Inorganic triphosphatase | H2O + Inorganic triphosphate → H+ + Phosphate + Diphosphate | cytosol | 3.6.1.25 | WP_066693830.1 | -
PPC: Phosphoenolpyruvate carboxylase | CO2 + H2O + Phosphoenolpyruvate → H+ + Oxaloacetate + Phosphate | cytosol | 4.1.1.31 | WP_066691720.1 | -
PPCK: Phosphoenolpyruvate carboxykinase | ATP + Oxaloacetate → ADP + CO2 + Phosphoenolpyruvate | cytosol | 4.1.1.49 | WP_066693211.1 | -

Genes: WP_066687766.1, WP_066690520.1, WP_066692167.1, WP_066689314.1, WP_066689444.1, WP_066693830.1, WP_066691720.1, WP_066693211.1